# Galc
Organism: Mus musculus (translated from human by orthology)
Evidence: text mining, prediction, high-throughput screens or automatic expansion of pathway diagrams; not curated as such by hand
Identifier: P54818
Protein name: Galactocerebrosidase

Text-mined or predicted regulation:
Znf263 (Zinc finger protein 263) regulates transcription of Galc [PAZAR, DoRothEA confidence D; PMID 19887448]
Transcription factors without a cited paper, each regulates transcription of Galc: Cebpa, E2f4, Egr1, Esr1, Foxa1, Gata3, Hnf4a, Prdm14, Runx1, Stat1, Tfap2c, Tp53 [PAZAR, DoRothEA confidence D]; Ctcf [ARACNe-GTEx, PAZAR, DoRothEA confidence D]; Gata1 [ENCODE-proximal]; Jun, Myc [RegNetwork, TRED, DoRothEA confidence D]; Mitf [JASPAR, PAZAR, DoRothEA confidence C]